Organism: Hallella colorans. Proteins placed by automatic annotation (unreviewed entries).

Sub-pathway: D-glyceraldehyde 3-phosphate and glycerone phosphate from D-glucose
Step 2 of 4: glucose-6-phosphate isomerase (EC 5.3.1.9). Genes: pgi (C7379_11058, A0A2U0U7M7)
  alpha-D-glucose 6-phosphate = beta-D-fructose 6-phosphate [RHEA:11816]
Step 3 of 4: diphosphate--fructose-6-phosphate 1-phosphotransferase (EC 2.7.1.90). Genes: pfp (C7379_10280, A0A2U0ULP7)
  beta-D-fructose 6-phosphate + diphosphate = beta-D-fructose 1,6-bisphosphate + phosphate + H(+) [RHEA:13613]
Step 3 of 4: 6-phosphofructokinase (EC 2.7.1.11). Genes: pfkA (C7379_10223, A0A2U0ULJ9)
  beta-D-fructose 6-phosphate + ATP = beta-D-fructose 1,6-bisphosphate + ADP + H(+) [RHEA:16109]

Sub-pathway: D-glyceraldehyde 3-phosphate from glycerone phosphate
Step 1 of 1: triose-phosphate isomerase (EC 5.3.1.1). Genes: tpiA (C7379_13511, A0A2U0TK67)
  D-glyceraldehyde 3-phosphate = dihydroxyacetone phosphate [RHEA:18585]

Sub-pathway: pyruvate from D-glyceraldehyde 3-phosphate
Step 2 of 5: phosphoglycerate kinase (EC 2.7.2.3). Genes: pgk (C7379_10655, A0A2U0UFT5)
  (2R)-3-phosphoglycerate + ATP = (2R)-3-phospho-glyceroyl phosphate + ADP [RHEA:14801]
Step 3 of 5: phosphoglycerate mutase (2,3-diphosphoglycerate-dependent) (EC 5.4.2.11); phosphoglycerate mutase (2,3-diphosphoglycerate-independent) (EC 5.4.2.12). Genes: gpmI (C7379_10828, A0A2U0UAZ3)
  (2R)-2-phosphoglycerate = (2R)-3-phosphoglycerate [RHEA:15901]
Step 4 of 5: phosphopyruvate hydratase (EC 4.2.1.11). Genes: eno (C7379_10968, A0A2U0U7X5)
  (2R)-2-phosphoglycerate = phosphoenolpyruvate + H2O [RHEA:10164]
Step 5 of 5: pyruvate kinase (EC 2.7.1.40). Genes: C7379_1511 (A0A2U0TIE4)
  pyruvate + ATP = phosphoenolpyruvate + ADP + H(+) [RHEA:18157]

Pathway: glycolysis (carbohydrate degradation) in Hallella colorans.
